A KEGG organism pathway
Organism: Streptomyces nigrescens (Prokaryotes > Bacteria > Actinomycetota > Streptomyces)
Genes are placed on KEGG's reference pathway by orthology. The organism may not use every step.

## Reactions
L-Methionine => S-Adenosyl-L-methionine. Orthophosphate + Diphosphate + S-Adenosyl-L-methionine <=> ATP + L-Methionine + H2O (R00177, EC 2.5.1.6). Catalysed by S-adenosylmethionine synthetase: metK (HEK616_20860).
cis-beta-D-Glucosyl-2-hydroxycinnamate => cis-2-Hydroxycinnamate. cis-beta-D-Glucosyl-2-hydroxycinnamate + H2O <=> cis-2-Hydroxycinnamate + D-Glucose (R04998, EC 3.2.1.21). Catalysed by beta-glucosidase: bglX (HEK616_26820); beta-glucosidase: HEK616_08770, HEK616_41570.

Name of this pathway: Biosynthesis of various plant secondary metabolites - Streptomyces nigrescens
KEGG pathway snig00999
Class: Metabolism > Biosynthesis of other secondary metabolites
